# External stimuli response > light > UV-A/blue light > zeitlupe-mediated photoperception > regulator protein (GIGANTEA)

Organism: Coffea canephora
Source: MapMan bin assignment (PLAZA 5.0)

Genes assigned to this bin (1):
- Cc10_g15270

Identifier: 26.1.2.3.2
Parent bin: External stimuli response > light > UV-A/blue light > zeitlupe-mediated photoperception
